NAD(+) biosynthesis in Theropithecus gelada

Class: Cofactor biosynthesis. Proteins placed by automatic annotation (unreviewed entries).

Sub-pathway: nicotinamide D-ribonucleotide from 5-phospho-alpha-D-ribose 1-diphosphate and nicotinamide
Step 1 of 1: nicotinamide phosphoribosyltransferase (EC 2.4.2.12). Genes: NAMPT (A0A8D2F185)
  beta-nicotinamide D-ribonucleotide + diphosphate = 5-phospho-alpha-D-ribose 1-diphosphate + nicotinamide + H(+) [RHEA:16149]

Sub-pathway: nicotinate D-ribonucleotide from nicotinate
Step 1 of 1: nicotinate phosphoribosyltransferase (EC 6.3.4.21). Genes: NAPRT (A0A8D2FJK9)
  5-phospho-alpha-D-ribose 1-diphosphate + nicotinate + ATP + H2O = nicotinate beta-D-ribonucleotide + ADP + phosphate + diphosphate [RHEA:36163]

Sub-pathway: quinolinate from L-kynurenine
Step 1 of 3: kynurenine 3-monooxygenase (EC 1.14.13.9). Genes: KMO (A0A8D2FJB5)
  L-kynurenine + NADPH + O2 + H(+) = 3-hydroxy-L-kynurenine + NADP(+) + H2O [RHEA:20545]
Step 2 of 3: kynureninase (EC 3.7.1.3). Genes: KYNU (A0A8D2E9Y4)
  L-kynurenine + H2O = anthranilate + L-alanine + H(+) [RHEA:16813]
  3-hydroxy-L-kynurenine + H2O = 3-hydroxyanthranilate + L-alanine + H(+) [RHEA:25143]
Step 3 of 3: 3-hydroxyanthranilate 3,4-dioxygenase (EC 1.13.11.6). Genes: HAAO (A0A8D2GGV3)
  3-hydroxyanthranilate + O2 = (2Z,4Z)-2-amino-3-carboxymuconate 6-semialdehyde [RHEA:17953]

Sub-pathway: nicotinate D-ribonucleotide from quinolinate
Step 1 of 1: nicotinate-nucleotide diphosphorylase (carboxylating) (EC 2.4.2.19). Genes: QPRT (A0A8D2F2C9)
  nicotinate beta-D-ribonucleotide + CO2 + diphosphate = quinolinate + 5-phospho-alpha-D-ribose 1-diphosphate + 2 H(+) [RHEA:12733]

Sub-pathway: deamido-NAD(+) from nicotinate D-ribonucleotide
Step 1 of 1: nicotinate-nucleotide adenylyltransferase (EC 2.7.7.18); nicotinamide-nucleotide adenylyltransferase (EC 2.7.7.1). Genes: NMNAT3 (A0A8D2EVE4), NMNAT1 (A0A8D2FE08), NMNAT2 (A0A8D2GBA2)
  nicotinate beta-D-ribonucleotide + ATP + H(+) = deamido-NAD(+) + diphosphate [RHEA:22860]
  beta-nicotinamide D-ribonucleotide + ATP + H(+) = diphosphate + NAD(+) [RHEA:21360]

Sub-pathway: NAD(+) from deamido-NAD(+) (L-Gln route)
Step 1 of 1: NAD(+) synthase (glutamine-hydrolyzing) (EC 6.3.5.1). Genes: NADSYN1 (A0A8D2G8E4)
  deamido-NAD(+) + L-glutamine + ATP + H2O = L-glutamate + AMP + diphosphate + NAD(+) + H(+) [RHEA:24384]
